A KEGG organism pathway
Organism: Pseudomonas phenolilytica (Prokaryotes > Bacteria > other Gammaproteobacteria > Pseudomonas)
The steps and any description are KEGG's general ones. This genome's genes are matched to them by orthology.

Interactions and regulation (reference wiring, genes placed by orthology)
* Key: -> activation, -| inhibition, => induced expression, =| repressed expression, --- binding, -+- dissociation, ..> indirect effect, -/- lost interaction, ... state change.
* HU825_11770 [cpxR] => HU825_02385 [amiABC]; HU825_10120 [degP]; HU825_04020 [dsbA]; HU825_11870 [PPIA]
* HU825_11405 [acrA]/HU825_06660 [acrA] --- HU825_11410 [acrB]/HU825_06665 [acrB]
* the complex of HU825_11405 [acrA]/HU825_06660 [acrA] + HU825_11410 [acrB]/HU825_06665 [acrB] --- HU825_06925 [tolC]
* lpxA -> KDO2-lipid A

Genes
* HU825_11770: response regulator transcription factor [K07662]
* HU825_02385: N-acetylmuramoyl-L-alanine amidase [K01448; EC 3.5.1.28]
* HU825_10120: DegQ family serine endoprotease [K04771; EC 3.4.21.107]
* HU825_04020: thiol:disulfide interchange protein DsbA/DsbL [K03673; EC 1.8.4.15]
* HU825_11870: peptidylprolyl isomerase A [K03767; EC 5.2.1.8]
* HU825_11405: efflux RND transporter periplasmic adaptor subunit [K03585]
* HU825_06660: efflux RND transporter periplasmic adaptor subunit [K03585]
* HU825_11410: efflux RND transporter permease subunit [K18138]
* HU825_06665: efflux RND transporter permease subunit [K18138]
* HU825_06925: TolC family outer membrane protein [K12340]
* lpxA (HU825_12505): acyl-ACP--UDP-N-acetylglucosamine O-acyltransferase [K00677; EC 2.3.1.129]

The pathway described above: Cationic antimicrobial peptide (CAMP) resistance - Pseudomonas phenolilytica
KEGG pathway pphn01503
Class: Human Diseases > Drug resistance: antimicrobial
